A KEGG organism pathway
Organism: Mycolicibacterium frederiksbergense (Prokaryotes > Bacteria > Actinomycetota > Mycolicibacterium)
Genes are placed on KEGG's reference pathway by orthology. The organism may not use every step.
Only part of this genome's gene assignments is listed here.

[Genes]
  rplK (EXE63_09880): large subunit ribosomal protein L11 [K02867]
  rplN (EXE63_09280): large subunit ribosomal protein L14 [K02874]
  rplP (EXE63_09385): large subunit ribosomal protein L16 [K02878]
  rplT (EXE63_27530): large subunit ribosomal protein L20 [K02887]
  rplU (EXE63_25370): large subunit ribosomal protein L21 [K02888]
  rplV (EXE63_09395): large subunit ribosomal protein L22 [K02890]
  rpmB (EXE63_04010): large subunit ribosomal protein L28 [K02902]
  rpmB (EXE63_18565): large subunit ribosomal protein L28 [K02902]
  rpmD (EXE63_09240): large subunit ribosomal protein L30 [K02907]
  rpmF (EXE63_21185): large subunit ribosomal protein L32 [K02911]
  rpmG (EXE63_09915): large subunit ribosomal protein L33 [K02913]
  rpmG (EXE63_18570): large subunit ribosomal protein L33 [K02913]
  rpmI (EXE63_27525): large subunit ribosomal protein L35 [K02916]
  rpmJ (EXE63_08980): large subunit ribosomal protein L36 [K02919]
  rplE (EXE63_09270): large subunit ribosomal protein L5 [K02931]
  EXE63_09675: 50S ribosomal protein L7/L12 [K02935]
  rpsK (EXE63_08970): small subunit ribosomal protein S11 [K02948]
  rpsM (EXE63_08975): small subunit ribosomal protein S13 [K02952]
  rpsO (EXE63_32355): small subunit ribosomal protein S15 [K02956]
  EXE63_03695: 30S ribosomal protein S16 [K02959]
  rpsQ (EXE63_09375): small subunit ribosomal protein S17 [K02961]
  rpsR (EXE63_14925): small subunit ribosomal protein S18 [K02963]
  rpsR (EXE63_18580): small subunit ribosomal protein S18 [K02963]
  rpsS (EXE63_09400): small subunit ribosomal protein S19 [K02965]
  rpsB (EXE63_03545): small subunit ribosomal protein S2 [K02967]
  rpsC (EXE63_09390): small subunit ribosomal protein S3 [K02982]
  rpsD (EXE63_08965): small subunit ribosomal protein S4 [K02986]
  rpsG (EXE63_09565): small subunit ribosomal protein S7 [K02992]
  rpsH (EXE63_09260): small subunit ribosomal protein S8 [K02994]
  rpsI (EXE63_08760): small subunit ribosomal protein S9 [K02996]

The pathway described above: Ribosome - Mycolicibacterium frederiksbergense
KEGG pathway mfre03010
Class: Genetic Information Processing > Translation
